Phenylalanine, tyrosine and tryptophan biosynthesis - Pelosinus fermentans
KEGG pathway pft00400
Organism: Pelosinus fermentans (Prokaryotes > Bacteria > other Bacillota > Pelosinus)
Derived from the reference map by orthology, which does not show that the pathway is active here.
Class: Metabolism > Amino acid metabolism

## Tryptophan biosynthesis, chorismate => tryptophan (module M00023, complete in this genome)
1) Chorismate => Anthranilate. Chorismate + Ammonia <=> Anthranilate + Pyruvate + H2O (R00985, EC 4.1.3.27). Catalysed by anthranilate synthase component I: JBW_01810; anthranilate synthase component II: JBW_01811. Alternatively: Chorismate + L-Glutamine <=> Anthranilate + Pyruvate + L-Glutamate (R00986, EC 4.1.3.27). Catalysed by anthranilate synthase component I: JBW_01810; anthranilate synthase component II: JBW_01811.
2) Anthranilate <=> N-(5-Phospho-D-ribosyl)anthranilate. N-(5-Phospho-D-ribosyl)anthranilate + Diphosphate <=> Anthranilate + 5-Phospho-alpha-D-ribose 1-diphosphate (R01073, EC 2.4.2.18). Catalysed by anthranilate phosphoribosyltransferase: JBW_01805.
3) N-(5-Phospho-D-ribosyl)anthranilate <=> 1-(2-Carboxyphenylamino)-1-deoxy-D-ribulose 5-phosphate (R03509, EC 5.3.1.24). Catalysed by phosphoribosylanthranilate isomerase: JBW_01806.
4) 1-(2-Carboxyphenylamino)-1-deoxy-D-ribulose 5-phosphate <=> Indoleglycerol phosphate. 1-(2-Carboxyphenylamino)-1-deoxy-D-ribulose 5-phosphate <=> Indoleglycerol phosphate + CO2 + H2O (R03508, EC 4.1.1.48). Catalysed by indole-3-glycerol phosphate synthase: JBW_01807.
5) Indoleglycerol phosphate <=> L-Tryptophan. L-Serine + Indoleglycerol phosphate <=> L-Tryptophan + D-Glyceraldehyde 3-phosphate + H2O (R02722, EC 4.2.1.20). Catalysed by tryptophan synthase alpha chain: JBW_01809; tryptophan synthase beta chain: JBW_01808.

## Phenylalanine biosynthesis, chorismate => phenylpyruvate => phenylalanine (module M00024, complete in this genome)
1) Chorismate <=> Prephenate (R01715, EC 5.4.99.5). Catalysed by chorismate mutase: JBW_01912; chorismate mutase: JBW_02377; 3-deoxy-7-phosphoheptulonate synthase / chorismate mutase: JBW_01677.
2) Prephenate => Phenylpyruvate. Prephenate <=> Phenylpyruvate + H2O + CO2 (R01373, EC 4.2.1.51). Catalysed by prephenate dehydratase: JBW_01812.
3) Phenylpyruvate <=> L-Phenylalanine. L-Phenylalanine + 2-Oxoglutarate <=> Phenylpyruvate + L-Glutamate (R00694, EC 2.6.1.57, 2.6.1.9). Catalysed by histidinol-phosphate aminotransferase: JBW_02913; aromatic-amino-acid transaminase: JBW_02842.

## Tyrosine biosynthesis, chorismate => HPP => tyrosine (module M00025, complete in this genome)
1) Chorismate <=> Prephenate. Reaction R01715 (JBW_01912, JBW_02377, JBW_01677), as in step 1 of module M00024.
2) Prephenate <=> 3-(4-Hydroxyphenyl)pyruvate. Prephenate + NAD+ <=> 3-(4-Hydroxyphenyl)pyruvate + CO2 + NADH + H+ (R01728, EC 1.3.1.12). Catalysed by prephenate dehydrogenase: JBW_02820.
3) 3-(4-Hydroxyphenyl)pyruvate <=> L-Tyrosine. L-Tyrosine + 2-Oxoglutarate <=> 3-(4-Hydroxyphenyl)pyruvate + L-Glutamate (R00734, EC 2.6.1.57, 2.6.1.9). Catalysed by histidinol-phosphate aminotransferase: JBW_02913; aromatic-amino-acid transaminase: JBW_02842.

## Shikimate pathway, phosphoenolpyruvate + erythrose-4P => chorismate (module M00022, partly present)
1) Phosphoenolpyruvate + D-Erythrose 4-phosphate => 2-Dehydro-3-deoxy-D-arabino-heptonate 7-phosphate. Phosphoenolpyruvate + D-Erythrose 4-phosphate + H2O <=> 2-Dehydro-3-deoxy-D-arabino-heptonate 7-phosphate + Orthophosphate (R01826, EC 2.5.1.54). Catalysed by 3-deoxy-7-phosphoheptulonate synthase: JBW_02821, JBW_01803; 3-deoxy-7-phosphoheptulonate synthase / chorismate mutase: JBW_01677.
2) 2-Dehydro-3-deoxy-D-arabino-heptonate 7-phosphate => 3-Dehydroquinate. 2-Dehydro-3-deoxy-D-arabino-heptonate 7-phosphate <=> 3-Dehydroquinate + Orthophosphate (R03083, EC 4.2.3.4). Catalysed by 3-dehydroquinate synthase: JBW_02243.
3) 3-Dehydroquinate <=> 3-Dehydroshikimate. 3-Dehydroquinate <=> 3-Dehydroshikimate + H2O (R03084, EC 4.2.1.10). Catalysed by 3-dehydroquinate dehydratase I: JBW_01799.
4) 3-Dehydroshikimate <=> Shikimate. Reaction R02413. No gene is listed for this step.
5) Shikimate => Shikimate 3-phosphate. ATP + Shikimate <=> ADP + Shikimate 3-phosphate (R02412, EC 2.7.1.71). Catalysed by shikimate kinase: JBW_01801, JBW_02242.
6) Shikimate 3-phosphate <=> 5-O-(1-Carboxyvinyl)-3-phosphoshikimate. Phosphoenolpyruvate + Shikimate 3-phosphate <=> Orthophosphate + 5-O-(1-Carboxyvinyl)-3-phosphoshikimate (R03460, EC 2.5.1.19). Catalysed by 3-phosphoshikimate 1-carboxyvinyltransferase: JBW_02389.
7) 5-O-(1-Carboxyvinyl)-3-phosphoshikimate => Chorismate. 5-O-(1-Carboxyvinyl)-3-phosphoshikimate <=> Chorismate + Orthophosphate (R01714, EC 4.2.3.5). Catalysed by chorismate synthase: JBW_01802.

## Further reactions
* Prephenate => L-Arogenate. Oxaloacetate + L-Arogenate <=> L-Aspartate + Prephenate (R01731, EC 2.6.1.57). Catalysed by aromatic-amino-acid transaminase: JBW_02842.
* L-Arogenate => L-Phenylalanine. L-Arogenate <=> L-Phenylalanine + H2O + CO2 (R00691, EC 4.2.1.51). Catalysed by prephenate dehydratase: JBW_01812.
* Indoleglycerol phosphate <=> Indole. Indoleglycerol phosphate <=> Indole + D-Glyceraldehyde 3-phosphate (R02340, EC 4.2.1.20). Catalysed by tryptophan synthase alpha chain: JBW_01809; tryptophan synthase beta chain: JBW_01808.
* Indole => L-Tryptophan. L-Serine + Indole <=> L-Tryptophan + H2O (R00674, EC 4.2.1.20). Catalysed by tryptophan synthase alpha chain: JBW_01809; tryptophan synthase beta chain: JBW_01808.

## Modules complete in this genome
* Tryptophan biosynthesis, chorismate => tryptophan (M00023)
* Phenylalanine biosynthesis, chorismate => phenylpyruvate => phenylalanine (M00024)
* Tyrosine biosynthesis, chorismate => HPP => tyrosine (M00025)
